# Carbapenem biosynthesis - Acidothermus cellulolyticus
KEGG pathway ace00332
Organism: Acidothermus cellulolyticus (Prokaryotes > Bacteria > Actinomycetota > Acidothermus)
Projected from a reference pathway through KEGG orthologs, so not all of it need apply to this organism.
Class: Metabolism > Biosynthesis of other secondary metabolites

Reactions
L-Glutamate => L-Glutamyl 5-phosphate. ATP + L-Glutamate <=> ADP + L-Glutamyl 5-phosphate (R00239, EC 2.7.2.11). Catalysed by glutamate 5-kinase: Acel_0759.
L-Glutamyl 5-phosphate => L-Glutamate 5-semialdehyde. L-Glutamate 5-semialdehyde + Orthophosphate + NADP+ <=> L-Glutamyl 5-phosphate + NADPH + H+ (R03313, EC 1.2.1.41). Catalysed by glutamate-5-semialdehyde dehydrogenase: Acel_0761.
